MapMan bin: Polyamine metabolism > polyamine degradation > FAD-dependent polyamine oxidase activities
Species: Oryza brachyantha
Database: MapMan bin assignment (PLAZA 5.0)
Identifier: 8.5.2
Parent bin: Polyamine metabolism > polyamine degradation
Child terms with annotated genes: Polyamine metabolism > polyamine degradation > FAD-dependent polyamine oxidase activities > cytosolic polyamine oxidase (PAO1) (2); Polyamine metabolism > polyamine degradation > FAD-dependent polyamine oxidase activities > peroxisomal polyamine oxidase (PAO2/3/4) (3); Polyamine metabolism > polyamine degradation > FAD-dependent polyamine oxidase activities > polyamine oxidase (PAO5) (1)

Polyamine metabolism > polyamine degradation > FAD-dependent polyamine oxidase activities > cytosolic polyamine oxidase (PAO1) (2):
- LOC102722471 (polyamine oxidase 1-like)
- OB03G16990

Polyamine metabolism > polyamine degradation > FAD-dependent polyamine oxidase activities > peroxisomal polyamine oxidase (PAO2/3/4) (3):
- LOC102710582 (polyamine oxidase 3)
- LOC102711526 (polyamine oxidase 4)
- LOC102711798 (polyamine oxidase 5)

Polyamine metabolism > polyamine degradation > FAD-dependent polyamine oxidase activities > polyamine oxidase (PAO5) (1):
- OB01G37470
